Organism: Defluviicoccus vanus. Proteins placed by automatic annotation (unreviewed entries).

Sub-pathway: IMP from 5-formamido-1-(5-phospho-D-ribosyl)imidazole-4-carboxamide
Step 1 of 1: IMP cyclohydrolase (EC 3.5.4.10); phosphoribosylaminoimidazolecarboxamide formyltransferase (EC 2.1.2.3). Genes: purH (HQ394_10190, A0A7H1N1N9)
  IMP + H2O = 5-formamido-1-(5-phospho-D-ribosyl)imidazole-4-carboxamide [RHEA:18445]
  (6R)-10-formyltetrahydrofolate + 5-amino-1-(5-phospho-beta-D-ribosyl)imidazole-4-carboxamide = 5-formamido-1-(5-phospho-D-ribosyl)imidazole-4-carboxamide + (6S)-5,6,7,8-tetrahydrofolate [RHEA:22192]

Sub-pathway: N(1)-(5-phospho-D-ribosyl)glycinamide from 5-phospho-alpha-D-ribose 1-diphosphate
Step 1 of 2: amidophosphoribosyltransferase (EC 2.4.2.14). Genes: purF (HQ394_03305, A0A7H1N5W3)
  5-phospho-beta-D-ribosylamine + L-glutamate + diphosphate = 5-phospho-alpha-D-ribose 1-diphosphate + L-glutamine + H2O [RHEA:14905]
Step 2 of 2: phosphoribosylamine--glycine ligase (EC 6.3.4.13). Genes: purD (HQ394_09240, A0A7H1N192)
  5-phospho-beta-D-ribosylamine + glycine + ATP = N(1)-(5-phospho-beta-D-ribosyl)glycinamide + ADP + phosphate + H(+) [RHEA:17453]

Sub-pathway: N(2)-formyl-N(1)-(5-phospho-D-ribosyl)glycinamide from N(1)-(5-phospho-D-ribosyl)glycinamide (10-formyl THF route)
Step 1 of 1: phosphoribosylglycinamide formyltransferase 1 (EC 2.1.2.2). Genes: purN (HQ394_01850, A0A7H1N5T5)
  N(1)-(5-phospho-beta-D-ribosyl)glycinamide + (6R)-10-formyltetrahydrofolate = N(2)-formyl-N(1)-(5-phospho-beta-D-ribosyl)glycinamide + (6S)-5,6,7,8-tetrahydrofolate + H(+) [RHEA:15053]

Sub-pathway: 5-amino-1-(5-phospho-D-ribosyl)imidazole from N(2)-formyl-N(1)-(5-phospho-D-ribosyl)glycinamide
Step 1 of 2: phosphoribosylformylglycinamidine synthase (EC 6.3.5.3). Genes: purL (HQ394_13795, A0A7H1N3B4), purS (HQ394_14570, A0A7H1N3P8)
  N(2)-formyl-N(1)-(5-phospho-beta-D-ribosyl)glycinamide + L-glutamine + ATP + H2O = 2-formamido-N(1)-(5-O-phospho-beta-D-ribosyl)acetamidine + L-glutamate + ADP + phosphate + H(+) [RHEA:17129]
Step 1 of 2: phosphoribosylformylglycinamidine synthase (EC 6.3.5.3); glutaminase (EC 3.5.1.2). Genes: purQ (HQ394_14575, A0A7H1N3P9)
  N(2)-formyl-N(1)-(5-phospho-beta-D-ribosyl)glycinamide + L-glutamine + ATP + H2O = 2-formamido-N(1)-(5-O-phospho-beta-D-ribosyl)acetamidine + L-glutamate + ADP + phosphate + H(+) [RHEA:17129]
  L-glutamine + H2O = L-glutamate + NH4(+) [RHEA:15889]

Sub-pathway: 5-amino-1-(5-phospho-D-ribosyl)imidazole-4-carboxylate from 5-amino-1-(5-phospho-D-ribosyl)imidazole (N5-CAIR route)
Step 1 of 2: 5-(carboxyamino)imidazole ribonucleotide synthase (EC 6.3.4.18). Genes: purK (HQ394_14500, A0A7H1N3N5)
  5-amino-1-(5-phospho-beta-D-ribosyl)imidazole + hydrogencarbonate + ATP = 5-carboxyamino-1-(5-phospho-D-ribosyl)imidazole + ADP + phosphate + 2 H(+) [RHEA:19317]
Step 2 of 2: 5-(carboxyamino)imidazole ribonucleotide mutase (EC 5.4.99.18). Genes: purE (HQ394_14505, A0A7H1N3N6)
  5-carboxyamino-1-(5-phospho-D-ribosyl)imidazole + H(+) = 5-amino-1-(5-phospho-D-ribosyl)imidazole-4-carboxylate [RHEA:13193]

Sub-pathway: 5-amino-1-(5-phospho-D-ribosyl)imidazole-4-carboxamide from 5-amino-1-(5-phospho-D-ribosyl)imidazole-4-carboxylate
Step 1 of 2: phosphoribosylaminoimidazolesuccinocarboxamide synthase (EC 6.3.2.6). Genes: purC (HQ394_03800, A0A7H1MYW4), purC (HQ394_14565, A0A7H1N6K1)
  5-amino-1-(5-phospho-D-ribosyl)imidazole-4-carboxylate + L-aspartate + ATP = (2S)-2-[5-amino-1-(5-phospho-beta-D-ribosyl)imidazole-4-carboxamido]succinate + ADP + phosphate + 2 H(+) [RHEA:22628]
Step 2 of 2: adenylosuccinate lyase (EC 4.3.2.2). Genes: HQ394_13735 (A0A7H1N3A2)
  (2S)-2-[5-amino-1-(5-phospho-beta-D-ribosyl)imidazole-4-carboxamido]succinate = 5-amino-1-(5-phospho-beta-D-ribosyl)imidazole-4-carboxamide + fumarate [RHEA:23920]
  N(6)-(1,2-dicarboxyethyl)-AMP = fumarate + AMP [RHEA:16853]

Sub-pathway: formate from 10-formyl-5,6,7,8-tetrahydrofolate
Step 1 of 1: formyltetrahydrofolate deformylase (EC 3.5.1.10). Genes: purU (HQ394_02840, A0A7H1MYF7)
  (6R)-10-formyltetrahydrofolate + H2O = (6S)-5,6,7,8-tetrahydrofolate + formate + H(+) [RHEA:19833]

Pathway: IMP biosynthesis via de novo pathway (purine metabolism) in Defluviicoccus vanus.
